Phenylalanine, tyrosine and tryptophan biosynthesis in Megasphaera sp. BL7 & NM10 (metagenomic species pangenome msp_0197)
Subsystem of Gut microbiome atlas model msp_0197, a genome-scale metabolic model of Megasphaera sp. BL7 & NM10 (metagenomic species pangenome msp_0197). It holds 19 reactions.
The model file names no subsystems; reactions are grouped by the subsystem or pathway that their identifiers have in BiGG, VMH, KEGG or MetaCyc, so a group may be only a fragment of its pathway.

1. L-Serine hydro-lyase (adding indoleglycerol-phosphate), EC 4.2.1.20
   L-Serine + indol => H2O + L-Tryptophan  (cytosol)

2. L-Arogenate hydro-lyase (decarboxylating), EC 4.2.1.51, 4.2.1.91
   H+ + Pretyrosine => H2O + CO2 + L-Phenylalanine  (cytosol)

3. L-Aspartate:2-oxoglutarate aminotransferase, EC 2.6.1.57, 2.6.1.78
   Oxaloacetate + Pretyrosine <=> L-Aspartate + Prephenate  (cytosol)

4. Prephenate hydro-lyase (decarboxylating), EC 4.2.1.51, 4.2.1.91
   H+ + Prephenate => H2O + CO2 + Phenylpyruvate  (cytosol)

5. Prephenate:NAD+ oxidoreductase(decarboxylating), EC 1.3.1.12, 1.3.1.43, 1.3.1.52
   NAD + Prephenate => NADH + CO2 + p-hydroxyphenylpyruvate  (cytosol)

6. Phosphoenolpyruvate:D-erythrose-4-phosphate, EC 2.5.1.54, 4.1.2.15
   H2O + Phosphoenolpyruvate + D-Erythrose4-phosphate => Phosphate + H+ + DAHP  (cytosol)

7. 2-Dehydro-3-deoxy-D-arabino-heptonate 7-phosphate phosphate-lyase, EC 4.2.3.4, 4.6.1.3
   DAHP => Phosphate + H+ + 5-Dehydroquinate  (cytosol)

8. 3-Dehydroquinate hydro-lyase, EC 4.2.1.10
   5-Dehydroquinate => H2O + 3-Dehydroshikimate  (cytosol)

9. Shikimate:NADP+ 5-oxidoreductase, EC 1.1.1.25, 1.1.1.282
   NADP + Shikimate <=> NADPH + H+ + 3-Dehydroshikimate  (cytosol)

10. (1S,2R)-1-C-(indol-3-yl)glycerol 3-phosphate, EC 4.1.2.8, 4.2.1.20
   Glyceraldehyde3-phosphate + indol => Indoleglycerol phosphate  (cytosol)

11. ATP:shikimate 3-phosphotransferase, EC 2.7.1.71
   ATP + Shikimate => ADP + 3-phosphoshikimate  (cytosol)

12. Phosphoenolpyruvate:3-phosphoshikimate, EC 2.5.1.19
   Phosphoenolpyruvate + 3-phosphoshikimate <=> Phosphate + H+ + 5-O--1-Carboxyvinyl-3-phosphoshikimate  (cytosol)

13. 5-O-(1-Carboxyvinyl)-3-phosphoshikimate phosphate-lyase, EC 4.2.3.5
   5-O--1-Carboxyvinyl-3-phosphoshikimate => Phosphate + H+ + Chorismate  (cytosol)

14. Chorismate pyruvate-lyase (amino-accepting), EC 4.1.3.27
   NH3 + Chorismate => H2O + Pyruvate + H+ + Anthranilate  (cytosol)

15. N-(5-Phospho-D-ribosyl)anthranilate:pyrophosphate, EC 2.4.2.18
   Anthranilate + PRPP => PPi + N-5-phosphoribosyl-anthranilate  (cytosol)

16. N-(5-Phospho-beta-D-ribosyl)anthranilate ketol-isomerase, EC 5.3.1.24
   N-5-phosphoribosyl-anthranilate <=> 1-(2-carboxyphenylamino)-1-deoxyribulose 5-phosphate  (cytosol)

17. 1-(2-Carboxyphenylamino)-1-deoxy-D-ribulose-5-phosphate, EC 4.1.1.48
   H+ + 1-(2-carboxyphenylamino)-1-deoxyribulose 5-phosphate => H2O + CO2 + Indoleglycerol phosphate  (cytosol)

18. Chorismate pyruvate-lyase (amino-accepting), EC 4.1.3.27
   L-Glutamine + Chorismate => Pyruvate + L-Glutamate + H+ + Anthranilate  (cytosol)

19. Chorismate pyruvatemutase, EC 5.4.99.5
   Chorismate => Prephenate  (cytosol)